MapMan bin: Coenzyme metabolism > iron-sulfur cluster assembly machinery > mitochondrial ISC system > transfer phase > assembly factor (COG0354m/IBA57.1)
Species: Zea mays
Database: MapMan bin assignment (MapMan store resource 537)
Identifier: 7.11.2.2.4
Parent bin: Coenzyme metabolism > iron-sulfur cluster assembly machinery > mitochondrial ISC system > transfer phase

Genes assigned to this bin (1):
- LOC100280888 (aminomethyltransferase)
